Entner-Doudoroff pathway in Sphingomonas dokdonensis

Class: Carbohydrate metabolism. Proteins placed by automatic annotation (unreviewed entries).

Member: phosphogluconate dehydratase (EC 4.2.1.12). Genes: edd (SPDO_00790, A0A245ZTY1)
  6-phospho-D-gluconate = 2-dehydro-3-deoxy-6-phospho-D-gluconate + H2O [RHEA:17277]
